Na+-translocating Fd:NADH oxidoreductase in Aquisalimonas 2447

Genome GCF_012044895.1 (Gammaproteobacteria); 6 of 6 orthologous groups present.

- RnfA, Na+-translocating ferredoxin:NAD+ oxidoreductase RNF, RnfA subunit (COG4657; EC 7.2.1.2): KU884_RS05565 (WP_167781684.1, 193 aa)
- RnfB, Na+-translocating ferredoxin:NAD+ oxidoreductase RNF, RnfB subunit (COG2878; EC 7.2.1.2): KU884_RS05555 (WP_167781683.1, 185 aa)
- RnfC, Na+-translocating ferredoxin:NAD+ oxidoreductase  RNF, RnfC subunit (COG4656; EC 7.2.1.2): KU884_RS05550 (WP_167781682.1, 518 aa)
- RnfD, Na+-translocating ferredoxin:NAD+ oxidoreductase  RNF, RnfD subunit (COG4658; EC 7.2.1.2): KU884_RS05545 (WP_167781681.1, 346 aa)
- RnfE, Na+-translocating ferredoxin:NAD+ oxidoreductase  RNF, RnfE subunit (COG4660; EC 7.2.1.2): KU884_RS05530 (WP_167781680.1, 232 aa)
- RnfG, Na+-translocating ferredoxin:NAD+ oxidoreductase RNF, RnfG subunit (COG4659; EC 7.2.1.2): KU884_RS05540 (WP_254432184.1, 215 aa)
